Folate transport and metabolism - Lysinibacillus macroides
KEGG pathway lmac04981
Organism: Lysinibacillus macroides (Prokaryotes > Bacteria > Bacilli > Lysinibacillus)
The steps and any description are KEGG's general ones. This genome's genes are matched to them by orthology.
Class: Organismal Systems > Digestive system

Genes:
* I6G82_05070: 5-formyltetrahydrofolate cyclo-ligase [K01934; EC 6.3.3.2]
* I6G82_07270: dihydrofolate reductase [K00287; EC 1.5.1.3]
* I6G82_15585: serine hydroxymethyltransferase [K00600; EC 2.1.2.1]
* I6G82_23030: serine hydroxymethyltransferase [K00600; EC 2.1.2.1]
* I6G82_07150: thymidylate synthase [K00560; EC 2.1.1.45]
* metH (I6G82_22150): methionine synthase [K00548; EC 2.1.1.13]
